Lipoprotein biosynthesis (signal peptide cleavage) in Pseudoprimorskyibacter insulae

Class: Protein modification. Proteins placed by automatic annotation (unreviewed entries).

Other members. Genes: lspA (PRI8871_01696, A0A2R8AV21)
